AMP biosynthesis via salvage pathway in Mycobacterium fragae

Class: Purine metabolism. Proteins placed by automatic annotation (unreviewed entries).

Sub-pathway: AMP from ADP
Step 1 of 1: adenylate kinase (EC 2.7.4.3). Genes: adk (AWC06_17485, A0A1X1UQW2)
  AMP + ATP = 2 ADP [RHEA:12973]

Sub-pathway: AMP from adenine
Step 1 of 1: adenine phosphoribosyltransferase (EC 2.4.2.7). Genes: apt (AWC06_07640, A0A1X1V4D4)
  AMP + diphosphate = 5-phospho-alpha-D-ribose 1-diphosphate + adenine [RHEA:16609]
